One subsystem of Flavobacterium_frigidarium_A4_bc51_testmultiplegenomes (TheMEMOLab/SalmonMicrobialGenomeAtlas_SMGA), a genome-scale metabolic model of Flavobacterium frigidarium: 23 reactions and 32 genes.
The model file names no subsystems; reactions are grouped by the subsystem or pathway that their identifiers have in BiGG, VMH, KEGG or MetaCyc, so a group may be only a fragment of its pathway.

- Acetyl-CoA + Glycine → CoA + L-2-Amino-3-oxobutanoate in the cytosol. Acetyl CoA glycine C acetyltransferase (EC 2.3.1.29), encoded by Flavobacterium_frigidarium_A4_bc51__testmultiplegenomes.RAST.CDS.2581 or Flavobacterium_frigidarium_A4_bc51__testmultiplegenomes.RAST.CDS.3332 or Flavobacterium_frigidarium_A4_bc51__testmultiplegenomes.RAST.CDS.916.
- NAD+ + L-Threonine ⇌ H+ + NADH + L-2-Amino-3-oxobutanoate in the cytosol. L threonine NAD plus oxidoreductase (EC 1.1.1.103), encoded by Flavobacterium_frigidarium_A4_bc51__testmultiplegenomes.RAST.CDS.917.
- ATP + L-Aspartate ⇌ ADP + 4-Phospho-L-aspartate in the cytosol. ATP L aspartate 4 phosphotransferase (EC 2.7.2.4), encoded by Flavobacterium_frigidarium_A4_bc51__testmultiplegenomes.RAST.CDS.2726 or Flavobacterium_frigidarium_A4_bc51__testmultiplegenomes.RAST.CDS.1930 or Flavobacterium_frigidarium_A4_bc51__testmultiplegenomes.RAST.CDS.1929 or Flavobacterium_frigidarium_A4_bc51__testmultiplegenomes.RAST.CDS.1208.
- H+ + NADPH + 4-Phospho-L-aspartate → Phosphate + NADP+ + L-Aspartate 4-semialdehyde in the cytosol. L Aspartate 4 semialdehyde NADP plus oxidoreductase phosphorylating (EC 1.2.1.11), encoded by Flavobacterium_frigidarium_A4_bc51__testmultiplegenomes.RAST.CDS.2172.
- NAD+ + L-Homoserine ⇌ H+ + NADH + L-Aspartate 4-semialdehyde in the cytosol. L Homoserine NAD plus oxidoreductase (EC 1.1.1.3), encoded by Flavobacterium_frigidarium_A4_bc51__testmultiplegenomes.RAST.CDS.1929 or Flavobacterium_frigidarium_A4_bc51__testmultiplegenomes.RAST.CDS.1930 or Flavobacterium_frigidarium_A4_bc51__testmultiplegenomes.RAST.CDS.1208.
- NADP+ + L-Homoserine ⇌ H+ + NADPH + L-Aspartate 4-semialdehyde in the cytosol. L homoserine NADP plus oxidoreductase (EC 1.1.1.3), encoded by Flavobacterium_frigidarium_A4_bc51__testmultiplegenomes.RAST.CDS.1929 or Flavobacterium_frigidarium_A4_bc51__testmultiplegenomes.RAST.CDS.1930 or Flavobacterium_frigidarium_A4_bc51__testmultiplegenomes.RAST.CDS.1208.
- H2O + O-Phospho-L-serine → Phosphate + L-Serine in the cytosol. O phospho L serine phosphohydrolase (EC 3.1.3.3), encoded by Flavobacterium_frigidarium_A4_bc51__testmultiplegenomes.RAST.CDS.2905.
- L-Serine → Pyruvate + Ammonium in the cytosol. L serine ammonia lyase (EC 4.2.1.13, 4.3.1.17, 4.3.1.19), encoded by Flavobacterium_frigidarium_A4_bc51__testmultiplegenomes.RAST.CDS.1011 and Flavobacterium_frigidarium_A4_bc51__testmultiplegenomes.RAST.CDS.1011.
- H2O + Glycine + 5,10-Methylenetetrahydrofolate ⇌ L-Serine + 5,6,7,8-Tetrahydrofolate in the cytosol. 5 10 Methylenetetrahydrofolate glycine hydroxymethyltransferase (EC 2.1.2.1), encoded by Flavobacterium_frigidarium_A4_bc51__testmultiplegenomes.RAST.CDS.1078.
- L-Serine + C'-(3-Indolyl)-glycerol 3-phosphate → H2O + L-Tryptophan + Glyceraldehyde 3-phosphate in the cytosol. L serine hydro lyase adding 1 C indol 3 ylglycerol 3 phosphate L tryptophan and glyceraldehyde 3 phosphate forming (EC 4.2.1.20), encoded by Flavobacterium_frigidarium_A4_bc51__testmultiplegenomes.RAST.CDS.263 and Flavobacterium_frigidarium_A4_bc51__testmultiplegenomes.RAST.CDS.265.
- L-Homocysteine + L-Serine ⇌ H2O + L-Cystathionine in the cytosol. L serine hydro lyase adding homocysteine L cystathionine forming (EC 4.2.1.22), encoded by Flavobacterium_frigidarium_A4_bc51__testmultiplegenomes.RAST.CDS.3084 or Flavobacterium_frigidarium_A4_bc51__testmultiplegenomes.RAST.CDS.148.
- H2O + L-Cystathionine → Ammonium + L-Cysteine + 2-Oxobutanoate in the cytosol. L cystathionine cysteine lyase deaminating 2 oxobutanoate forming (EC 4.4.1.1), encoded by Flavobacterium_frigidarium_A4_bc51__testmultiplegenomes.RAST.CDS.2517.
- 5,6,7,8-Tetrahydrofolate + S Aminomethyldihydrolipoylprotein → Ammonium + 5,10-Methylenetetrahydrofolate + Dihydrolipolprotein in the cytosol. S aminomethyldihydrolipoylprotein 6S tetrahydrofolate aminomethyltransferase ammonia forming (EC 2.1.2.10), encoded by Flavobacterium_frigidarium_A4_bc51__testmultiplegenomes.RAST.CDS.152 and Flavobacterium_frigidarium_A4_bc51__testmultiplegenomes.RAST.CDS.2845.
- NAD+ + Dihydrolipolprotein ⇌ H+ + NADH + Lipoylprotein in the cytosol. dihydrolipoylprotein NAD plus oxidoreductase (EC 1.8.1.4), encoded by Flavobacterium_frigidarium_A4_bc51__testmultiplegenomes.RAST.CDS.1250 or Flavobacterium_frigidarium_A4_bc51__testmultiplegenomes.RAST.CDS.12 or Flavobacterium_frigidarium_A4_bc51__testmultiplegenomes.RAST.CDS.13.
- H+ + Glycine + Lipoylprotein → CO2 + S Aminomethyldihydrolipoylprotein in the cytosol. glycine lipoylprotein oxidoreductase decarboxylating and acceptor aminomethylating (EC 1.4.4.2), encoded by Flavobacterium_frigidarium_A4_bc51__testmultiplegenomes.RAST.CDS.1852.
- H+ + Glycine + Succinyl-CoA → CO2 + 5-Amino-4-oxopentanoate + CoA in the cytosol. succinyl CoA glycine C succinyltransferase decarboxylating (EC 2.3.1.37), encoded by unknown gene.
- ATP + glyc_R → H+ + ADP + 3-Phospho-D-glycerate in the cytosol. ATP R glycerate 3 phosphotransferase (EC 2.7.1.31), encoded by Flavobacterium_frigidarium_A4_bc51__testmultiplegenomes.RAST.CDS.2430.
- NAD+ + 3-Phospho-D-glycerate ⇌ H+ + NADH + 3-Phosphohydroxypyruvate in the cytosol. 3 Phospho D glycerate NAD plus 2 oxidoreductase (EC 1.1.1.95), encoded by Flavobacterium_frigidarium_A4_bc51__testmultiplegenomes.RAST.CDS.44 or Flavobacterium_frigidarium_A4_bc51__testmultiplegenomes.RAST.CDS.2245.
- 2-Oxoglutarate + O-Phospho-L-serine ⇌ L-Glutamate + 3-Phosphohydroxypyruvate in the cytosol. 3 Phosphoserine 2 oxoglutarate aminotransferase (EC 2.6.1.52), encoded by Flavobacterium_frigidarium_A4_bc51__testmultiplegenomes.RAST.CDS.45.
- ATP + L-Homoserine → H+ + ADP + O-Phospho-L-homoserine in the cytosol. ATP L homoserine O phosphotransferase (EC 2.7.1.39), encoded by Flavobacterium_frigidarium_A4_bc51__testmultiplegenomes.RAST.CDS.2897 or Flavobacterium_frigidarium_A4_bc51__testmultiplegenomes.RAST.CDS.1209.
- H2O + O-Phospho-L-homoserine → Phosphate + L-Threonine in the cytosol. O phospho L homoserine phosphate lyase adding waterL threonine forming (EC 4.2.3.1, 4.2.99.2), encoded by Flavobacterium_frigidarium_A4_bc51__testmultiplegenomes.RAST.CDS.1210.
- H2O + O2 + Aminoacetone → Hydrogen peroxide + Ammonium + Methylglyoxal in the cytosol. aminoacetone oxygen oxidoreductasedeaminating (EC 1.4.3.21, 1.4.3.4), encoded by Flavobacterium_frigidarium_A4_bc51__testmultiplegenomes.RAST.CDS.2750.
- NAD+ + Choline ⇌ H+ + NADH + Betaine aldehyde in the cytosol. R08557 (EC 1.1.1.1), encoded by Flavobacterium_frigidarium_A4_bc51__testmultiplegenomes.RAST.CDS.1955.

Genes: Flavobacterium_frigidarium_A4_bc51__testmultiplegenomes.RAST.CDS.1011, Flavobacterium_frigidarium_A4_bc51__testmultiplegenomes.RAST.CDS.2581, Flavobacterium_frigidarium_A4_bc51__testmultiplegenomes.RAST.CDS.3332, Flavobacterium_frigidarium_A4_bc51__testmultiplegenomes.RAST.CDS.916, Flavobacterium_frigidarium_A4_bc51__testmultiplegenomes.RAST.CDS.2726, Flavobacterium_frigidarium_A4_bc51__testmultiplegenomes.RAST.CDS.1930, Flavobacterium_frigidarium_A4_bc51__testmultiplegenomes.RAST.CDS.1929, Flavobacterium_frigidarium_A4_bc51__testmultiplegenomes.RAST.CDS.1208, Flavobacterium_frigidarium_A4_bc51__testmultiplegenomes.RAST.CDS.2905, Flavobacterium_frigidarium_A4_bc51__testmultiplegenomes.RAST.CDS.1078, Flavobacterium_frigidarium_A4_bc51__testmultiplegenomes.RAST.CDS.2517, Flavobacterium_frigidarium_A4_bc51__testmultiplegenomes.RAST.CDS.917, Flavobacterium_frigidarium_A4_bc51__testmultiplegenomes.RAST.CDS.1210, Flavobacterium_frigidarium_A4_bc51__testmultiplegenomes.RAST.CDS.44, Flavobacterium_frigidarium_A4_bc51__testmultiplegenomes.RAST.CDS.2245, Flavobacterium_frigidarium_A4_bc51__testmultiplegenomes.RAST.CDS.2430, Flavobacterium_frigidarium_A4_bc51__testmultiplegenomes.RAST.CDS.2897, Flavobacterium_frigidarium_A4_bc51__testmultiplegenomes.RAST.CDS.1209, Flavobacterium_frigidarium_A4_bc51__testmultiplegenomes.RAST.CDS.2172, Flavobacterium_frigidarium_A4_bc51__testmultiplegenomes.RAST.CDS.2750, Flavobacterium_frigidarium_A4_bc51__testmultiplegenomes.RAST.CDS.263, Flavobacterium_frigidarium_A4_bc51__testmultiplegenomes.RAST.CDS.265, Flavobacterium_frigidarium_A4_bc51__testmultiplegenomes.RAST.CDS.45, Flavobacterium_frigidarium_A4_bc51__testmultiplegenomes.RAST.CDS.1852, Flavobacterium_frigidarium_A4_bc51__testmultiplegenomes.RAST.CDS.1250, Flavobacterium_frigidarium_A4_bc51__testmultiplegenomes.RAST.CDS.12, Flavobacterium_frigidarium_A4_bc51__testmultiplegenomes.RAST.CDS.13, Flavobacterium_frigidarium_A4_bc51__testmultiplegenomes.RAST.CDS.152, Flavobacterium_frigidarium_A4_bc51__testmultiplegenomes.RAST.CDS.2845, Flavobacterium_frigidarium_A4_bc51__testmultiplegenomes.RAST.CDS.1955, Flavobacterium_frigidarium_A4_bc51__testmultiplegenomes.RAST.CDS.3084, Flavobacterium_frigidarium_A4_bc51__testmultiplegenomes.RAST.CDS.148

Subsystem: Glycine, serine and threonine metabolism